Escherichia fergusonii 18B233LT

Carbohydrate-active enzymes of this genome, by CAZy family (locus or protein name [GenBank protein]).
Taxonomy ID: 564
Lineage: cellular organisms; Bacteria; Pseudomonadati; Pseudomonadota; Gammaproteobacteria; Enterobacterales; Enterobacteriaceae; Escherichia
Glycoside Hydrolases (GH) in 40 proteins; GlycosylTransferases (GT) in 45 proteins; Carbohydrate Esterases (CE) in 4 proteins; Carbohydrate-Binding Modules (CBM) in 7 proteins

GH1
  Ef18B233LT_09680 (AscB) [BES17138.1]
  Ef18B233LT_00390 [BES16209.1]
  Ef18B233LT_31420 (BglA) [BES19312.1]
  Ef18B233LT_40810 (BglB) [BES20251.1]
GH2
  Ef18B233LT_30380 (LacZ) [BES19208.1]
GH3
  Ef18B233LT_22900 (NagZ) [BES18460.1]
  Ef18B233LT_26240 (BglX) [BES18794.1]
GH4
  Ef18B233LT_00210 [BES16191.1]
  Ef18B233LT_17840 (CelF) [BES17954.1]
GH8
  Ef18B233LT_38600 (BcsZ) [BES20030.1]
GH13
  Ef18B233LT_16290 (AmyA) [BES17799.1]
  Ef18B233LT_39050 (MalS) [BES20075.1]
  Ef18B233LT_04640 (TreC) [BES16634.1]
GH23
  Ef18B233LT_22280 (EmtA) [BES18398.1]
  Ef18B233LT_31990 (MltC) [BES19369.1]
  Ef18B233LT_06220 (SltY) [BES16792.1]
  Ef18B233LT_02610 [BES16431.1]
  Ef18B233LT_10890 (MltF) [BES17259.1]
  Ef18B233LT_41220 [BES20292.1]
GH23+CBM50+CBM50
  Ef18B233LT_08580 (MltD) [BES17028.1]
GH24
  Ef18B233LT_41420 [BES20312.1]
  Ef18B233LT_05670 [BES16737.1]
GH25
  Ef18B233LT_25930 [BES18763.1]
GH31
  Ef18B233LT_00500 (YicI) [BES16220.1]
GH32
  Ef18B233LT_32140 [BES19384.1]
GH37
  Ef18B233LT_38460 [BES20016.1]
  Ef18B233LT_22250 (TreA) [BES18395.1]
GH38
  Ef18B233LT_27660 (MngB) [BES18936.1]
GH73
  Ef18B233LT_23140 (FlgJ) [BES18484.1]
GH77
  Ef18B233LT_37260 (MalQ) [BES19896.1]
GH102
  Ef18B233LT_08720 (MltA) [BES17042.1]
GH103
  Ef18B233LT_09780 (MltB) [BES17148.1]
GH186
  Ef18B233LT_19510 (OpgD) [BES18121.1]
  Ef18B233LT_23440 (MdoG) [BES18514.1]
GHnc
  Ef18B233LT_39040 [BES20074.1]
  Ef18B233LT_22990 (YceG) [BES18469.1]
GT2
  Ef18B233LT_23430 (MdoH) [BES18513.1]
  Ef18B233LT_39440 (WaaH) [BES20114.1]
  Ef18B233LT_25530 (WcaA) [BES18723.1]
  Ef18B233LT_25310 [BES18701.1]
  Ef18B233LT_38620 (BcsA) [BES20032.1]
  Ef18B233LT_25230 [BES18693.1]
  Ef18B233LT_25490 (WcaE) [BES18719.1]
  Ef18B233LT_13940 (ArnC) [BES17564.1]
  Ef18B233LT_16240 [BES17794.1]
  Ef18B233LT_23690 (PgaC) [BES18539.1]
  Ef18B233LT_37990 [BES19969.1]
GT4
  Ef18B233LT_00840 [BES16254.1]
  Ef18B233LT_25510 (WcaC) [BES18721.1]
  Ef18B233LT_25380 (WcaL) [BES18708.1]
  Ef18B233LT_23790 (CapU) [BES18549.1]
  Ef18B233LT_00760 (RfaG) [BES16246.1]
  Ef18B233LT_25290 [BES18699.1]
  Ef18B233LT_25440 (WcaI) [BES18714.1]
  Ef18B233LT_00790 (WaaB) [BES16249.1]
GT5
  Ef18B233LT_37480 (GlgA) [BES19918.1]
GT8
  Ef18B233LT_00800 (WaaO) [BES16250.1]
  Ef18B233LT_00810 (RfaJ) [BES16251.1]
GT9
  Ef18B233LT_00870 (RfaF) [BES16257.1]
  Ef18B233LT_00860 (RfaC) [BES16256.1]
  Ef18B233LT_00750 (RfaQ) [BES16245.1]
GT19
  Ef18B233LT_08340 (LpxB) [BES17004.1]
GT20
  Ef18B233LT_15920 (OtsA) [BES17762.1]
GT26
  Ef18B233LT_40180 (WecG) [BES20188.1]
GT28
  Ef18B233LT_07420 (MurG) [BES16912.1]
GT30
  Ef18B233LT_00740 (WaaA) [BES16244.1]
GT35
  Ef18B233LT_37470 (GlgP) [BES19917.1]
  Ef18B233LT_37270 (MalP) [BES19897.1]
GT51
  Ef18B233LT_35440 (MtgA) [BES19714.1]
  Ef18B233LT_08020 (MrcB) [BES16972.1]
  Ef18B233LT_37060 (MrcA) [BES19876.1]
  Ef18B233LT_11720 (PbpC) [BES17342.1]
GT52
  Ef18B233LT_00780 [BES16248.1]
GT56
  Ef18B233LT_40200 (RffT) [BES20190.1]
GT73
  Ef18B233LT_00830 (WaaZ) [BES16253.1]
GT83
  Ef18B233LT_13910 (ArnT) [BES17561.1]
GT119
  Ef18B233LT_07410 (FtsW) [BES16911.1]
  Ef18B233LT_28630 (MrdB) [BES19033.1]
GT120
  Ef18B233LT_40190 (WzyE) [BES20189.1]
GT121
  Ef18B233LT_00850 (RfaL) [BES16255.1]
GTnc
  Ef18B233LT_31020 (NrfB) [BES19272.1]
CE4+GH153
  Ef18B233LT_23680 (PgaB) [BES18538.1]
CE8
  Ef18B233LT_27370 [BES18907.1]
CE9
  Ef18B233LT_28370 (NagA) [BES19007.1]
CE11
  Ef18B233LT_07480 (LpxC) [BES16918.1]
CBM34+GH13
  Ef18B233LT_30010 (MalZ) [BES19171.1]
CBM48+GH13
  Ef18B233LT_37500 (GlgX) [BES19920.1]
  Ef18B233LT_37510 (GlgB) [BES19921.1]
CBM50
  Ef18B233LT_09330 [BES17103.1]
  Ef18B233LT_16760 (MepM) [BES17846.1]
  Ef18B233LT_10110 (KbP) [BES17181.1]